EMBL GEMs Haloactinobacterium album DSM 21368: 4 hydroxyphenylacetate catabolism
Organism: Haloactinobacterium album DSM 21368
3 reactions and 1 gene.
The model file names no subsystems; reactions are grouped by the subsystem or pathway that their identifiers have in BiGG, VMH, KEGG or MetaCyc, so a group may be only a fragment of its pathway.

1. 4 hydroxyphenylacetate 3 monooxygenase FADH2 (4HOXPACMOF), EC 1.14.14.9
   FADH2 + O2 + 4-Hydroxyphenylacetate → FAD + H2O + 3-4-Dihydroxyphenylacetate  (cytosol)

2. 3 4 dihydroxyphenylacetate 2 3 dioxygenase (DHPDO), EC 1.13.11.15
   O2 + 3-4-Dihydroxyphenylacetate → H+ + 2-Hydroxy-5-carboxymethylmuconate-Semialdehyde  (cytosol)

3. 5 carboxy 2 oxohept 3 enedioate decarboxylation (OPTCCL)
   H+ + 5-Carboxy-2-oxohept-3-enedioate → CO2 + 2-Hydroxyhepta-2-4-dienedioate  (cytosol)
   Genes: WP_089772814.1